Organism: Streptomyces griseofuscus. Proteins placed by automatic annotation (unreviewed entries).

Sub-pathway: phosphatidate from CDP-diacylglycerol
Step 1 of 1: CDP-diacylglycerol diphosphatase (EC 3.6.1.26). Genes: CQW44_02065 (A0A3R8S6V7)
  a CDP-1,2-diacyl-sn-glycerol + H2O = a 1,2-diacyl-sn-glycero-3-phosphate + CMP + 2 H(+) [RHEA:15221]

Pathway: CDP-diacylglycerol degradation (phospholipid metabolism) in Streptomyces griseofuscus.
